Organism: Thiobaca trueperi. Proteins placed by automatic annotation (unreviewed entries).

Member: preQ1 synthase (EC 1.7.1.13). Genes: queF (EDC35_102436, A0A4R3N867)
  7-aminomethyl-7-carbaguanine + 2 NADP(+) = 7-cyano-7-carbaguanine + 2 NADPH + 3 H(+) [RHEA:13409]
Member: tRNA-guanosine(34) preQ1 transglycosylase (EC 2.4.2.29). Genes: tgt (EDC35_10126, A0A4R3N419)
  7-aminomethyl-7-carbaguanine + guanosine(34) in tRNA = 7-aminomethyl-7-carbaguanosine(34) in tRNA + guanine [RHEA:24104]
Member: S-adenosylmethionine:tRNA ribosyltransferase-isomerase (EC 2.4.99.17). Genes: queA (EDC35_10266, A0A4R3N1M3)
  7-aminomethyl-7-carbaguanosine(34) in tRNA + S-adenosyl-L-methionine = epoxyqueuosine(34) in tRNA + adenine + L-methionine + 2 H(+) [RHEA:32155]
Member: epoxyqueuosine reductase (EC 1.17.99.6). Genes: queH (EDC35_10759, A0A4R3MWA3)
  epoxyqueuosine(34) in tRNA + AH2 = queuosine(34) in tRNA + A + H2O [RHEA:32159]

Pathway: tRNA-queuosine biosynthesis (trna modification) in Thiobaca trueperi.
